# Glyoxylate and dicarboxylate metabolism - Streptococcus troglodytae
KEGG pathway strg00630
Organism: Streptococcus troglodytae (Prokaryotes > Bacteria > Bacilli > Streptococcus)
Genes are placed on KEGG's reference pathway by orthology. The organism may not use every step.
Class: Metabolism > Carbohydrate metabolism

Reactions:
* 2-Phosphoglycolate => Glycolate. 2-Phosphoglycolate + H2O <=> Glycolate + Orthophosphate (R01334, EC 3.1.3.18). Catalysed by phosphoglycolate phosphatase: gph (SRT_08020).
* Glycine => L-Serine. 5,10-Methylenetetrahydrofolate + Glycine + H2O <=> Tetrahydrofolate + L-Serine (R00945, EC 2.1.2.1). Catalysed by glycine hydroxymethyltransferase: glyA (SRT_09550).
* Glycine => Ammonia. Glycine + Tetrahydrofolate + NAD+ <=> 5,10-Methylenetetrahydrofolate + Ammonia + CO2 + NADH + H+ (R01221, EC 1.4.1.27). Catalysed by dihydrolipoyl dehydrogenase: adhD (SRT_01310).
* Acetyl-CoA + Oxaloacetate <=> Citrate. Citrate + CoA <=> Acetyl-CoA + H2O + Oxaloacetate (R00351, EC 2.3.3.5). Catalysed by 2-methylcitrate synthase: citZ (SRT_14530).
* Citrate <=> cis-Aconitate. Citrate <=> cis-Aconitate + H2O (R01325, EC 4.2.1.3). Catalysed by aconitate hydratase A / 2-methylisocitrate dehydratase: SRT_14540.
* cis-Aconitate <=> Isocitrate. Isocitrate <=> cis-Aconitate + H2O (R01900, EC 4.2.1.3). Catalysed by aconitate hydratase A / 2-methylisocitrate dehydratase: SRT_14540.
* Oxalate => Formate. Oxalate <=> Formate + CO2 (R00522, EC 4.1.1.2). Catalysed by oxalate decarboxylase: oxdD (SRT_01400).
* L-Glutamate => L-Glutamine. ATP + L-Glutamate + Ammonia <=> ADP + Orthophosphate + L-Glutamine (R00253, EC 6.3.1.2). Catalysed by glutamine synthetase: glnA (SRT_17400).
* D-Glycerate => 2-Phospho-D-glycerate. D-Glycerate + ATP <=> 2-Phospho-D-glycerate + ADP (R08572, EC 2.7.1.165). Catalysed by glycerate 2-kinase: grk (SRT_08040).
